Thymidylate biosynthesis in Chlamydiifrater volucris

Genome GCF_902806995.1 (Chlamydiota); 5 of 7 orthologous groups present.

- NrdD, Anaerobic ribonucleoside-triphosphate reductase (COG1328; EC 1.1.98.6): KJA62_RS00710 (WP_213318138.1, 1043 aa)
- Dcd, dCTP deaminase (COG0717; EC 3.5.4.13): KJA62_RS02485 (WP_213318452.1, 190 aa)
- Dut, dUTP pyrophosphatase (dUTPase) (COG0756; EC 3.6.1.23): KJA62_RS02735 (WP_213318496.1, 148 aa)
- ThyX, Thymidylate synthase, FAD-dependent (COG1351; EC 2.1.1.148): KJA62_RS04735 (WP_213318851.1, 540 aa)
- Tmk, Thymidylate kinase (COG0125; EC 2.7.4.9): KJA62_RS01980 (WP_213318940.1, 206 aa)
Not found in this genome: Dut2 (COG4508), ThyA (COG0207)
